Clusters of the STRING functional association network
Organism: Aegilops tauschii
Each line gives the genes, then the name.

A0A453A7C8 (FAD-binding PCMH-type domain-containing protein); A0A453AQH5 (Glycosyltransferase); A0A453AQL5 (Glycosyltransferase); A0A453AQL7 (Glycosyltransferase); A0A453GE66 (Glycosyltransferase); A0A453H5S5 (Glycosyltransferase); A0A453KM32 (Glycosyltransferase); A0A453QLC5 (Uncharacterized protein); A0A453RBH1 (Glycosyltransferase); A0A453RBJ6 (Glycosyltransferase); A0A453RC04 (Peroxidase); A0A453RC37 (Glyco_trans_4-like_N domain-containing protein); A0A453SUV7 (Peroxidase); A0A453SV84 (Peroxidase) -> Mixed, incl. Flavone and flavonol biosynthesis, and Glycosyl transferase 4-like domain
A0A453A7C8 (FAD-binding PCMH-type domain-containing protein); A0A453AQL7 (Glycosyltransferase); A0A453GE66 (Glycosyltransferase); A0A453KM32 (Glycosyltransferase); A0A453RC04 (Peroxidase) -> Mixed, incl. Flavone and flavonol biosynthesis, and FAD-binding, type PCMH, subdomain 1
A0A453QLC5 (Uncharacterized protein); A0A453RBH1 (Glycosyltransferase); A0A453RBJ6 (Glycosyltransferase); A0A453RC37 (Glyco_trans_4-like_N domain-containing protein); A0A453SUV7 (Peroxidase); A0A453SV84 (Peroxidase) -> Mixed, incl. Glycosyl transferase 4-like domain, and Hydrogen peroxide
A0A452ZM07 (Glycosyltransferase); A0A453DMI5 (Peroxidase); A0A453FGB2 (Glycosyltransferase); A0A453RRN8 (PEROXIDASE_4 domain-containing protein); A0A453S1Q9 (Peroxidase); A0A453S870 (Uncharacterized protein) -> Plant peroxidase, and UDP-glucosyltransferase activity
A0A452XBU4 (DIOX_N domain-containing protein); A0A453L7P1 (Glycosyltransferase); A0A453LCC4 (Glycosyltransferase); A0A453LCE2 (Glycosyltransferase); A0A453LHJ6 (Glycosyltransferase) -> Glucosinolate biosynthesis, and UDP-glycosyltransferase family, conserved site
A0A453CDN9 (TPT domain-containing protein); A0A453LHA8 (Uncharacterized protein); A0A453MWC8 (Peroxidase); A0A453NBE3 (Peroxidase); A0A453P366 (TPT domain-containing protein); A0A453SEK4 (Peroxidase) -> UDP-galactose transmembrane transport, and Peroxidase, active site
A0A453AIA4 (Uncharacterized protein); A0A453EHQ4 (Uncharacterized protein); A0A453H4U2 (Uncharacterized protein); A0A453LRZ3 (Uncharacterized protein); A0A453PMI2 (Glycosyltransferase); A0A453PMI7 (Glycosyltransferase) -> Diterpenoid biosynthetic process, and Response to oomycetes
A0A452XC66 (Glycosyltransferase); A0A452XQP2 (Uncharacterized protein); A0A452Y540 (Glycosyltransferase); A0A452Z3Q5 (Uncharacterized protein); A0A452ZLZ8 (Glycosyltransferase); A0A453A8H1 (Glyco_transf_28 domain-containing protein); A0A453AD77 (Glycosyltransferase); A0A453AEB7 (Glycosyltransferase); A0A453AED3 (Glycosyltransferase); A0A453AEE5 (Glycosyltransferase); A0A453AI66 (UDPGT domain-containing protein); A0A453ATH9 (Uncharacterized protein); A0A453CH24 (Glycosyltransferase); A0A453CNS8 (Glycosyltransferase); A0A453CYY4 (Glycosyltransferase); A0A453CZ08 (Glycosyltransferase); A0A453D2V5 (Glycosyltransferase); A0A453DL49 (UDPGT domain-containing protein); A0A453DUA5 (Glycosyltransferase); A0A453DUJ3 (Glycosyltransferase); A0A453DVW2 (Uncharacterized protein); A0A453FA17 (Glycosyltransferase); A0A453FR50 (Glycosyltransferase); A0A453FR87 (Glycosyltransferase); A0A453H8Z7 (Uncharacterized protein); A0A453HD67 (Uncharacterized protein); A0A453IIV2 (Glycosyltransferase); A0A453JNG7 (Uncharacterized protein); A0A453JTH5 (Glycosyltransferase); A0A453KAE7 (Uncharacterized protein); A0A453KDR0 (Glycosyltransferase); A0A453KR77 (Glycosyltransferase); A0A453LFJ5 (Uncharacterized protein); A0A453LV16 (Uncharacterized protein); A0A453M1N3 (Glycosyltransferase); A0A453M6Z2 (Glycosyltransferase); A0A453M714 (Glycosyltransferase); A0A453MIM9 (Uncharacterized protein); A0A453MN68 (Glycosyltransferase); A0A453MWW3 (Glycosyltransferase); A0A453NGF7 (Glycosyltransferase); A0A453P530 (Glycosyltransferase); A0A453PPT7 (Glycosyltransferase); A0A453PPU5 (Glycosyltransferase); A0A453PT88 (Glycosyltransferase); A0A453QCI0 (UDPGT domain-containing protein); A0A453QMD3 (Glycosyltransferase); A0A453SB27 (Glycosyltransferase); A0A453SBQ2 (Glycosyltransferase); A0A453SUC9 (Glycosyltransferase); A0A453SUN3 (Glycosyltransferase) -> UDP-glucoronosyl and UDP-glucosyl transferase
A0A452XC66 (Glycosyltransferase); A0A452XQP2 (Uncharacterized protein); A0A452Y540 (Glycosyltransferase); A0A452ZLZ8 (Glycosyltransferase); A0A453A8H1 (Glyco_transf_28 domain-containing protein); A0A453AD77 (Glycosyltransferase); A0A453AEB7 (Glycosyltransferase); A0A453AED3 (Glycosyltransferase); A0A453AEE5 (Glycosyltransferase); A0A453AI66 (UDPGT domain-containing protein); A0A453ATH9 (Uncharacterized protein); A0A453CH24 (Glycosyltransferase); A0A453CNS8 (Glycosyltransferase); A0A453CYY4 (Glycosyltransferase); A0A453CZ08 (Glycosyltransferase); A0A453D2V5 (Glycosyltransferase); A0A453DUA5 (Glycosyltransferase); A0A453DUJ3 (Glycosyltransferase); A0A453DVW2 (Uncharacterized protein); A0A453FA17 (Glycosyltransferase); A0A453FR50 (Glycosyltransferase); A0A453FR87 (Glycosyltransferase); A0A453H8Z7 (Uncharacterized protein); A0A453HD67 (Uncharacterized protein); A0A453IIV2 (Glycosyltransferase); A0A453JNG7 (Uncharacterized protein); A0A453JTH5 (Glycosyltransferase); A0A453KDR0 (Glycosyltransferase); A0A453KR77 (Glycosyltransferase); A0A453LV16 (Uncharacterized protein); A0A453M1N3 (Glycosyltransferase); A0A453M6Z2 (Glycosyltransferase); A0A453M714 (Glycosyltransferase); A0A453MN68 (Glycosyltransferase); A0A453MWW3 (Glycosyltransferase); A0A453NGF7 (Glycosyltransferase); A0A453P530 (Glycosyltransferase); A0A453PPT7 (Glycosyltransferase); A0A453PPU5 (Glycosyltransferase); A0A453PT88 (Glycosyltransferase); A0A453QMD3 (Glycosyltransferase); A0A453SB27 (Glycosyltransferase); A0A453SBQ2 (Glycosyltransferase); A0A453SUN3 (Glycosyltransferase) -> UDP-glycosyltransferase family, conserved site
A0A452XC66 (Glycosyltransferase); A0A452XQP2 (Uncharacterized protein); A0A452Y540 (Glycosyltransferase); A0A452ZLZ8 (Glycosyltransferase); A0A453A8H1 (Glyco_transf_28 domain-containing protein); A0A453AD77 (Glycosyltransferase); A0A453AEB7 (Glycosyltransferase); A0A453AED3 (Glycosyltransferase); A0A453AEE5 (Glycosyltransferase); A0A453AI66 (UDPGT domain-containing protein); A0A453ATH9 (Uncharacterized protein); A0A453CH24 (Glycosyltransferase); A0A453CNS8 (Glycosyltransferase); A0A453CYY4 (Glycosyltransferase); A0A453CZ08 (Glycosyltransferase); A0A453D2V5 (Glycosyltransferase); A0A453DUJ3 (Glycosyltransferase); A0A453DVW2 (Uncharacterized protein); A0A453FR50 (Glycosyltransferase); A0A453FR87 (Glycosyltransferase); A0A453H8Z7 (Uncharacterized protein); A0A453HD67 (Uncharacterized protein); A0A453IIV2 (Glycosyltransferase); A0A453JNG7 (Uncharacterized protein); A0A453JTH5 (Glycosyltransferase); A0A453KDR0 (Glycosyltransferase); A0A453KR77 (Glycosyltransferase); A0A453M1N3 (Glycosyltransferase); A0A453M6Z2 (Glycosyltransferase); A0A453M714 (Glycosyltransferase); A0A453MN68 (Glycosyltransferase); A0A453MWW3 (Glycosyltransferase); A0A453NGF7 (Glycosyltransferase); A0A453P530 (Glycosyltransferase); A0A453PPT7 (Glycosyltransferase); A0A453PPU5 (Glycosyltransferase); A0A453QMD3 (Glycosyltransferase); A0A453SBQ2 (Glycosyltransferase) -> UDP-glycosyltransferase family, conserved site
A0A452Y540 (Glycosyltransferase); A0A452ZLZ8 (Glycosyltransferase); A0A453A8H1 (Glyco_transf_28 domain-containing protein); A0A453AEB7 (Glycosyltransferase); A0A453AED3 (Glycosyltransferase); A0A453AEE5 (Glycosyltransferase); A0A453AI66 (UDPGT domain-containing protein); A0A453ATH9 (Uncharacterized protein); A0A453CH24 (Glycosyltransferase); A0A453CNS8 (Glycosyltransferase); A0A453CYY4 (Glycosyltransferase); A0A453CZ08 (Glycosyltransferase); A0A453D2V5 (Glycosyltransferase); A0A453DUJ3 (Glycosyltransferase); A0A453DVW2 (Uncharacterized protein); A0A453FR50 (Glycosyltransferase); A0A453FR87 (Glycosyltransferase); A0A453HD67 (Uncharacterized protein); A0A453JNG7 (Uncharacterized protein); A0A453KDR0 (Glycosyltransferase); A0A453KR77 (Glycosyltransferase); A0A453M1N3 (Glycosyltransferase); A0A453M6Z2 (Glycosyltransferase); A0A453M714 (Glycosyltransferase); A0A453MN68 (Glycosyltransferase); A0A453MWW3 (Glycosyltransferase); A0A453NGF7 (Glycosyltransferase); A0A453P530 (Glycosyltransferase); A0A453PPT7 (Glycosyltransferase); A0A453QMD3 (Glycosyltransferase); A0A453SBQ2 (Glycosyltransferase) -> UDP-glycosyltransferase family, conserved site
A0A452Y540 (Glycosyltransferase); A0A452ZLZ8 (Glycosyltransferase); A0A453AEB7 (Glycosyltransferase); A0A453AED3 (Glycosyltransferase); A0A453AEE5 (Glycosyltransferase); A0A453ATH9 (Uncharacterized protein); A0A453CH24 (Glycosyltransferase); A0A453CNS8 (Glycosyltransferase); A0A453CYY4 (Glycosyltransferase); A0A453CZ08 (Glycosyltransferase); A0A453D2V5 (Glycosyltransferase); A0A453DUJ3 (Glycosyltransferase); A0A453FR50 (Glycosyltransferase); A0A453HD67 (Uncharacterized protein); A0A453JNG7 (Uncharacterized protein); A0A453KR77 (Glycosyltransferase); A0A453M1N3 (Glycosyltransferase); A0A453M6Z2 (Glycosyltransferase); A0A453M714 (Glycosyltransferase); A0A453MN68 (Glycosyltransferase); A0A453MWW3 (Glycosyltransferase); A0A453NGF7 (Glycosyltransferase); A0A453P530 (Glycosyltransferase); A0A453PPT7 (Glycosyltransferase); A0A453SBQ2 (Glycosyltransferase) -> UDP-glycosyltransferase family, conserved site
A0A452Y540 (Glycosyltransferase); A0A453AEE5 (Glycosyltransferase); A0A453CH24 (Glycosyltransferase); A0A453CNS8 (Glycosyltransferase); A0A453CYY4 (Glycosyltransferase); A0A453CZ08 (Glycosyltransferase); A0A453D2V5 (Glycosyltransferase); A0A453FR50 (Glycosyltransferase); A0A453JNG7 (Uncharacterized protein); A0A453KR77 (Glycosyltransferase); A0A453M6Z2 (Glycosyltransferase); A0A453M714 (Glycosyltransferase); A0A453MWW3 (Glycosyltransferase); A0A453NGF7 (Glycosyltransferase); A0A453P530 (Glycosyltransferase); A0A453PPT7 (Glycosyltransferase); A0A453SBQ2 (Glycosyltransferase) -> UDP-glycosyltransferase family, conserved site
A0A452Y540 (Glycosyltransferase); A0A453CH24 (Glycosyltransferase); A0A453CYY4 (Glycosyltransferase); A0A453CZ08 (Glycosyltransferase); A0A453FR50 (Glycosyltransferase); A0A453KR77 (Glycosyltransferase); A0A453M6Z2 (Glycosyltransferase); A0A453M714 (Glycosyltransferase); A0A453P530 (Glycosyltransferase); A0A453SBQ2 (Glycosyltransferase) -> UDP-glycosyltransferase family, conserved site
A0A453CH24 (Glycosyltransferase); A0A453CYY4 (Glycosyltransferase); A0A453FR50 (Glycosyltransferase); A0A453M714 (Glycosyltransferase); A0A453SBQ2 (Glycosyltransferase) -> UDP-glycosyltransferase family, conserved site
A0A453CNS8 (Glycosyltransferase); A0A453D2V5 (Glycosyltransferase); A0A453JNG7 (Uncharacterized protein); A0A453MWW3 (Glycosyltransferase); A0A453NGF7 (Glycosyltransferase); A0A453PPT7 (Glycosyltransferase) -> Mixed, incl. Cis-zeatin O-beta-D-glucosyltransferase activity, and Anthocyanin biosynthesis
A0A452ZHY3 (TRUD domain-containing protein); A0A453A6R7 (tRNA (adenine(58)-N(1))-methyltransferase non-catalytic subunit TRM6); A0A453A745 (Uncharacterized protein); A0A453A7R4 (tRNA-dihydrouridine(47) synthase [NAD(P)(+)]); A0A453BRM6 (Uncharacterized protein); A0A453BSD2 (tRNA (adenine(58)-N(1))-methyltransferase); A0A453CG11 (Uncharacterized protein); A0A453CZP6 (Uncharacterized protein); A0A453DR26 (tRNA (adenine(58)-N(1))-methyltransferase non-catalytic subunit TRM6); A0A453E616 (TRAM domain-containing protein); A0A453EAA7 (UPF0020 domain-containing protein); A0A453GKR9 (tRNA (guanine(26)-N(2))-dimethyltransferase); A0A453GVE2 (Uncharacterized protein); A0A453I4Z7 (PseudoU_synth_1 domain-containing protein); A0A453IDZ7 (tRNA (guanine(26)-N(2))-dimethyltransferase); A0A453LSR2 (tRNA (guanine-N(7)-)-methyltransferase non-catalytic subunit); A0A453MQN6 (tRNA pseudouridine synthase); A0A453P8U1 (PseudoU_synth_1 domain-containing protein); A0A453PGG3 (SAM-dependent MTase TRM10-type domain-containing protein); A0A453R7G1 (tRNA (guanine-N(7)-)-methyltransferase); A0A453TBG4 (Uncharacterized protein) -> Mixed, incl. tRNA methyltransferase complex, and mRNA pseudouridine synthesis
A0A452ZLZ8 (Glycosyltransferase); A0A453AEB7 (Glycosyltransferase); A0A453AED3 (Glycosyltransferase); A0A453M1N3 (Glycosyltransferase); A0A453MN68 (Glycosyltransferase) -> Glucosinolate biosynthesis, and UDP-glycosyltransferase family, conserved site
A0A452ZHY3 (TRUD domain-containing protein); A0A453A6R7 (tRNA (adenine(58)-N(1))-methyltransferase non-catalytic subunit TRM6); A0A453BSD2 (tRNA (adenine(58)-N(1))-methyltransferase); A0A453CZP6 (Uncharacterized protein); A0A453DR26 (tRNA (adenine(58)-N(1))-methyltransferase non-catalytic subunit TRM6); A0A453GVE2 (Uncharacterized protein); A0A453LSR2 (tRNA (guanine-N(7)-)-methyltransferase non-catalytic subunit); A0A453MQN6 (tRNA pseudouridine synthase); A0A453P8U1 (PseudoU_synth_1 domain-containing protein); A0A453PGG3 (SAM-dependent MTase TRM10-type domain-containing protein); A0A453R7G1 (tRNA (guanine-N(7)-)-methyltransferase) -> tRNA methyltransferase complex, and mRNA pseudouridine synthesis
A0A453A8H1 (Glyco_transf_28 domain-containing protein); A0A453AI66 (UDPGT domain-containing protein); A0A453DVW2 (Uncharacterized protein); A0A453FR87 (Glycosyltransferase); A0A453KDR0 (Glycosyltransferase); A0A453QMD3 (Glycosyltransferase) -> Mixed, incl. Soladodine glucosyltransferase activity, and Glucosinolate biosynthesis
A0A453A6R7 (tRNA (adenine(58)-N(1))-methyltransferase non-catalytic subunit TRM6); A0A453BSD2 (tRNA (adenine(58)-N(1))-methyltransferase); A0A453CZP6 (Uncharacterized protein); A0A453GVE2 (Uncharacterized protein); A0A453P8U1 (PseudoU_synth_1 domain-containing protein); A0A453PGG3 (SAM-dependent MTase TRM10-type domain-containing protein) -> tRNA methyltransferase complex, and Pseudouridine synthase PUS1/ PUS2-like
A0A452ZM10 (Glycosyltransferase); A0A452ZMN7 (Uncharacterized protein); A0A453FG98 (Glycosyltransferase); A0A453I4D8 (Bidirectional sugar transporter SWEET); A0A453QZP5 (UDPGT domain-containing protein) -> Sugar transport, and UDP-glycosyltransferase family, conserved site
A0A452XCJ8 (Uncharacterized protein); A0A452XKN0 (Uncharacterized protein); A0A452XV84 (Glycosyltransferase); A0A452YS88 (Carboxypeptidase); A0A453A9B3 (Uncharacterized protein); A0A453A9I7 (Uncharacterized protein); A0A453A9K7 (Uncharacterized protein); A0A453A9M5 (Uncharacterized protein); A0A453B126 (Uncharacterized protein); A0A453C7S6 (Uncharacterized protein); A0A453CZ34 (Uncharacterized protein); A0A453DDC7 (Uncharacterized protein); A0A453FNQ7 (Uncharacterized protein); A0A453JCS2 (Uncharacterized protein); A0A453JDM1 (Uncharacterized protein); A0A453L2F4 (Glycosyltransferase); A0A453L5T1 (Uncharacterized protein); A0A453L8L6 (Uncharacterized protein); A0A453L8P7 (Uncharacterized protein); A0A453LE81 (Uncharacterized protein); A0A453LE88 (Uncharacterized protein); A0A453LYK9 (Uncharacterized protein); A0A453MBD4 (Uncharacterized protein); A0A453MHU3 (Uncharacterized protein); A0A453MHV4 (Uncharacterized protein); A0A453MHY0 (Uncharacterized protein); A0A453MMI8 (Uncharacterized protein); A0A453N475 (Uncharacterized protein); A0A453N7A9 (Uncharacterized protein); A0A453QFN0 (Uncharacterized protein); A0A453QL77 (Uncharacterized protein); A0A453QVR0 (Uncharacterized protein); A0A453R4P8 (Glycosyltransferase); A0A453R9F7 (Uncharacterized protein); A0A453RA40 (Uncharacterized protein); A0A453S6W3 (Glycosyltransferase); A0A453SA45 (Uncharacterized protein); A0A453SIC0 (Carboxypeptidase); A0A453SM97 (Uncharacterized protein); A0A453SN94 (Uncharacterized protein); A0A453SN98 (Uncharacterized protein); A0A453T2F1 (Glycosyltransferase); A0A453T3E7 (Uncharacterized protein); A0A453T4X5 (Carboxypeptidase); A0A453TCY5 (UDPGT domain-containing protein) -> Response to insect, and Cyanoamino acid metabolism
A0A452XCJ8 (Uncharacterized protein); A0A452XKN0 (Uncharacterized protein); A0A452YS88 (Carboxypeptidase); A0A453A9B3 (Uncharacterized protein); A0A453A9I7 (Uncharacterized protein); A0A453A9K7 (Uncharacterized protein); A0A453A9M5 (Uncharacterized protein); A0A453B126 (Uncharacterized protein); A0A453C7S6 (Uncharacterized protein); A0A453DDC7 (Uncharacterized protein); A0A453FNQ7 (Uncharacterized protein); A0A453JCS2 (Uncharacterized protein); A0A453JDM1 (Uncharacterized protein); A0A453L5T1 (Uncharacterized protein); A0A453L8L6 (Uncharacterized protein); A0A453L8P7 (Uncharacterized protein); A0A453LE81 (Uncharacterized protein); A0A453LE88 (Uncharacterized protein); A0A453LYK9 (Uncharacterized protein); A0A453MHU3 (Uncharacterized protein); A0A453MHV4 (Uncharacterized protein); A0A453MHY0 (Uncharacterized protein); A0A453MMI8 (Uncharacterized protein); A0A453N475 (Uncharacterized protein); A0A453QFN0 (Uncharacterized protein); A0A453QL77 (Uncharacterized protein); A0A453QVR0 (Uncharacterized protein); A0A453R9F7 (Uncharacterized protein); A0A453RA40 (Uncharacterized protein); A0A453S6W3 (Glycosyltransferase); A0A453SA45 (Uncharacterized protein); A0A453SIC0 (Carboxypeptidase); A0A453SM97 (Uncharacterized protein); A0A453SN94 (Uncharacterized protein); A0A453SN98 (Uncharacterized protein); A0A453T3E7 (Uncharacterized protein); A0A453T4X5 (Carboxypeptidase); A0A453TCY5 (UDPGT domain-containing protein) -> Response to insect, and Cyanoamino acid metabolism
A0A452XCJ8 (Uncharacterized protein); A0A452XKN0 (Uncharacterized protein); A0A453A9B3 (Uncharacterized protein); A0A453A9I7 (Uncharacterized protein); A0A453A9K7 (Uncharacterized protein); A0A453A9M5 (Uncharacterized protein); A0A453B126 (Uncharacterized protein); A0A453C7S6 (Uncharacterized protein); A0A453DDC7 (Uncharacterized protein); A0A453FNQ7 (Uncharacterized protein); A0A453JCS2 (Uncharacterized protein); A0A453L5T1 (Uncharacterized protein); A0A453L8L6 (Uncharacterized protein); A0A453L8P7 (Uncharacterized protein); A0A453LE81 (Uncharacterized protein); A0A453LE88 (Uncharacterized protein); A0A453MHU3 (Uncharacterized protein); A0A453MHV4 (Uncharacterized protein); A0A453MHY0 (Uncharacterized protein); A0A453MMI8 (Uncharacterized protein); A0A453N475 (Uncharacterized protein); A0A453QFN0 (Uncharacterized protein); A0A453QL77 (Uncharacterized protein); A0A453QVR0 (Uncharacterized protein); A0A453R9F7 (Uncharacterized protein); A0A453RA40 (Uncharacterized protein); A0A453SA45 (Uncharacterized protein); A0A453SIC0 (Carboxypeptidase); A0A453SM97 (Uncharacterized protein); A0A453SN94 (Uncharacterized protein); A0A453SN98 (Uncharacterized protein); A0A453T3E7 (Uncharacterized protein); A0A453T4X5 (Carboxypeptidase) -> Response to insect, and Cyanoamino acid metabolism
A0A452XKN0 (Uncharacterized protein); A0A453A9I7 (Uncharacterized protein); A0A453A9K7 (Uncharacterized protein); A0A453A9M5 (Uncharacterized protein); A0A453B126 (Uncharacterized protein); A0A453DDC7 (Uncharacterized protein); A0A453FNQ7 (Uncharacterized protein); A0A453JCS2 (Uncharacterized protein); A0A453L5T1 (Uncharacterized protein); A0A453L8L6 (Uncharacterized protein); A0A453L8P7 (Uncharacterized protein); A0A453LE81 (Uncharacterized protein); A0A453LE88 (Uncharacterized protein); A0A453MHU3 (Uncharacterized protein); A0A453MHV4 (Uncharacterized protein); A0A453MHY0 (Uncharacterized protein); A0A453MMI8 (Uncharacterized protein); A0A453N475 (Uncharacterized protein); A0A453QFN0 (Uncharacterized protein); A0A453QL77 (Uncharacterized protein); A0A453QVR0 (Uncharacterized protein); A0A453R9F7 (Uncharacterized protein); A0A453RA40 (Uncharacterized protein); A0A453SA45 (Uncharacterized protein); A0A453SM97 (Uncharacterized protein); A0A453SN94 (Uncharacterized protein); A0A453SN98 (Uncharacterized protein) -> Response to insect, and Cyanoamino acid metabolism
A0A453B126 (Uncharacterized protein); A0A453FNQ7 (Uncharacterized protein); A0A453L8L6 (Uncharacterized protein); A0A453L8P7 (Uncharacterized protein); A0A453MHU3 (Uncharacterized protein); A0A453MHV4 (Uncharacterized protein); A0A453MMI8 (Uncharacterized protein); A0A453N475 (Uncharacterized protein); A0A453QL77 (Uncharacterized protein); A0A453RA40 (Uncharacterized protein); A0A453SM97 (Uncharacterized protein); A0A453SN98 (Uncharacterized protein) -> Response to insect, and Cyanoamino acid metabolism
A0A453B126 (Uncharacterized protein); A0A453L8P7 (Uncharacterized protein); A0A453MHU3 (Uncharacterized protein); A0A453MHV4 (Uncharacterized protein); A0A453QL77 (Uncharacterized protein); A0A453SN98 (Uncharacterized protein) -> Response to insect, and Cyanoamino acid metabolism
A0A452ZHY3 (TRUD domain-containing protein); A0A453DR26 (tRNA (adenine(58)-N(1))-methyltransferase non-catalytic subunit TRM6); A0A453LSR2 (tRNA (guanine-N(7)-)-methyltransferase non-catalytic subunit); A0A453MQN6 (tRNA pseudouridine synthase); A0A453R7G1 (tRNA (guanine-N(7)-)-methyltransferase) -> tRNA (guanine-N7)-methylation, and Gcd10p family
A0A453A9I7 (Uncharacterized protein); A0A453A9K7 (Uncharacterized protein); A0A453A9M5 (Uncharacterized protein); A0A453JCS2 (Uncharacterized protein); A0A453L5T1 (Uncharacterized protein); A0A453LE81 (Uncharacterized protein); A0A453LE88 (Uncharacterized protein); A0A453MHY0 (Uncharacterized protein); A0A453QFN0 (Uncharacterized protein); A0A453QVR0 (Uncharacterized protein); A0A453SA45 (Uncharacterized protein) -> Response to insect, and Cyanoamino acid metabolism
A0A453A9I7 (Uncharacterized protein); A0A453A9K7 (Uncharacterized protein); A0A453L5T1 (Uncharacterized protein); A0A453QFN0 (Uncharacterized protein); A0A453QVR0 (Uncharacterized protein) -> Response to insect, and Cyanoamino acid metabolism
A0A452XV84 (Glycosyltransferase); A0A453L2F4 (Glycosyltransferase); A0A453MBD4 (Uncharacterized protein); A0A453N7A9 (Uncharacterized protein); A0A453R4P8 (Glycosyltransferase) -> Mixed, incl. Serotonin metabolic process, and Benzoxazinoid biosynthesis
A0A452XCJ5 (Uncharacterized protein); A0A452XLI9 (Uncharacterized protein); A0A452XY97 (Carboxypeptidase); A0A452YS90 (Carboxypeptidase); A0A452Z5U5 (Uncharacterized protein); A0A453CH08 (Uncharacterized protein); A0A453ECA2 (Carboxypeptidase); A0A453EL31 (Carboxypeptidase); A0A453ELA6 (Carboxypeptidase); A0A453FUX3 (Carboxypeptidase); A0A453GH23 (AB hydrolase-1 domain-containing protein); A0A453GWJ1 (Uncharacterized protein); A0A453GWP2 (Uncharacterized protein); A0A453H0A4 (Carboxypeptidase); A0A453HKY6 (Carboxypeptidase); A0A453IRP9 (Carboxypeptidase); A0A453JCF9 (Uncharacterized protein); A0A453L0C7 (Carboxypeptidase); A0A453LUN0 (Uncharacterized protein); A0A453MHV1 (Uncharacterized protein); A0A453PW26 (Carboxypeptidase); A0A453QLL5 (Uncharacterized protein) -> Carboxypeptidase, and Cyanoamino acid metabolism
A0A452XCJ5 (Uncharacterized protein); A0A452XLI9 (Uncharacterized protein); A0A452XY97 (Carboxypeptidase); A0A452Z5U5 (Uncharacterized protein); A0A453CH08 (Uncharacterized protein); A0A453ECA2 (Carboxypeptidase); A0A453ELA6 (Carboxypeptidase); A0A453FUX3 (Carboxypeptidase); A0A453GH23 (AB hydrolase-1 domain-containing protein); A0A453GWJ1 (Uncharacterized protein); A0A453GWP2 (Uncharacterized protein); A0A453HKY6 (Carboxypeptidase); A0A453IRP9 (Carboxypeptidase); A0A453JCF9 (Uncharacterized protein); A0A453LUN0 (Uncharacterized protein); A0A453MHV1 (Uncharacterized protein); A0A453PW26 (Carboxypeptidase) -> Serine carboxypeptidases, histidine active site, and Cyanoamino acid metabolism
A0A452XLI9 (Uncharacterized protein); A0A453CH08 (Uncharacterized protein); A0A453ECA2 (Carboxypeptidase); A0A453GWJ1 (Uncharacterized protein); A0A453IRP9 (Carboxypeptidase) -> Serine carboxypeptidases, histidine active site, and Carboxypeptidase
A0A452XY97 (Carboxypeptidase); A0A452Z5U5 (Uncharacterized protein); A0A453FUX3 (Carboxypeptidase); A0A453GH23 (AB hydrolase-1 domain-containing protein); A0A453GWP2 (Uncharacterized protein); A0A453MHV1 (Uncharacterized protein) -> Mixed, incl. Serine aminopeptidase, S33, and Serine carboxypeptidases, histidine active site
A0A452XI36 (Uncharacterized protein); A0A453A9I5 (Uncharacterized protein); A0A453AAM9 (Glycosyltransferase); A0A453BSC7 (Glycosyltransferase); A0A453BSJ3 (Glycosyltransferase); A0A453C3I1 (Glycosyltransferase); A0A453GQ12 (Uncharacterized protein); A0A453H1Q0 (Uncharacterized protein); A0A453JCY5 (Glycosyltransferase); A0A453JH27 (3-ketoacyl-CoA synthase); A0A453L1X9 (Glycosyltransferase); A0A453M255 (Glycosyltransferase); A0A453MQI1 (Uncharacterized protein); A0A453P1I2 (Uncharacterized protein); A0A453QMS3 (Uncharacterized protein) -> Chalcone synthase activity, and Quercetin 7-O-glucosyltransferase activity
